MapMan bin: RNA biosynthesis > RNA polymerase I-dependent transcription > transcription initiation factor (BRP1)
Species: Chenopodium quinoa
Database: MapMan bin assignment (MapMan store resource 546)
Identifier: 15.2.2
Parent bin: RNA biosynthesis > RNA polymerase I-dependent transcription

Genes assigned to this bin (2):
- aur62003169-ra
- aur62007987-ra
